Organism: Physcomitrium patens
Source: MapMan bin assignment (PLAZA 5.0)

Regulator protein (5):
LOC112283871, LOC112293741, LOC112277109, LOC112274706, Pp3c22_20080

Regulator protein (1):
LOC112281372

MapMan bin: Cytoskeleton organisation > microfilament network > actin organisation
Identifier: 20.2.3
Parent bin: Cytoskeleton organisation > microfilament network
Child terms with annotated genes: Cytoskeleton organisation > microfilament network > actin organisation > regulator protein (SCAB) (5); Cytoskeleton organisation > microfilament network > actin organisation > regulator protein (CAP1) (1)
